Alanine and Aspartate Metabolism in Roseovarius tolerans DSM 11457
Subsystem of EMBL GEMs Roseovarius tolerans DSM 11457, a genome-scale metabolic model of Roseovarius tolerans DSM 11457. It holds 6 reactions and 9 genes.
The model file names no subsystems; reactions are grouped by the subsystem or pathway that their identifiers have in BiGG, VMH, KEGG or MetaCyc, so a group may be only a fragment of its pathway.

1. Alanine racemase, EC 5.1.1.1
   L-Alanine ⇌ D-Alanine  (cytosol)
   Genes: WP_074784861.1

2. L-alanine transaminase, EC 2.6.1.2
   2-Oxoglutarate + L-Alanine ⇌ L-Glutamate + Pyruvate  (cytosol)
   Genes: WP_074785206.1

3. Aspartate transaminase, EC 2.6.1.1
   2-Oxoglutarate + L-Aspartate ⇌ L-Glutamate + Oxaloacetate  (cytosol)
   Genes: WP_074784845.1 or WP_074787232.1 or WP_074787290.1 or WP_074787793.1

4. E L-alanine-alpha-keto acid aminotransferase, EC 2.6.1.12
   L-Alanine + Oxaloacetate ⇌ L-Aspartate + Pyruvate  (cytosol)
   Genes: WP_074785278.1

5. Asparagine synthase (glutamine-hydrolysing), EC 6.3.5.4
   L-Aspartate + ATP + L-Glutamine + H2O → AMP + L-Asparagine + L-Glutamate + H+ + Diphosphate  (cytosol)
   Genes: WP_074784125.1

6. L-asparaginase, EC 3.5.1.38
   L-Asparagine + H2O → L-Aspartate + Ammonium  (cytosol)
   Genes: WP_074787490.1

Genes: WP_074784861.1, WP_074785206.1, WP_074787490.1, WP_074784125.1, WP_074784845.1, WP_074787232.1, WP_074787290.1, WP_074787793.1, WP_074785278.1